Glycerophospholipid metabolism - Beta vulgaris (sugar beet)
KEGG pathway bvg00564
Organism: Beta vulgaris (sugar beet) (Eukaryotes > Plants > Eudicots > Goosefoot family)
The steps and any description are KEGG's general ones. This genome's genes are matched to them by orthology.
Class: Metabolism > Lipid metabolism

Phosphatidylethanolamine (PE) biosynthesis, ethanolamine => PE (module M00092, complete in this genome):
(1) Ethanolamine => Ethanolamine phosphate. ATP + Ethanolamine <=> ADP + Ethanolamine phosphate (R01468, EC 2.7.1.82). Catalysed by ethanolamine kinase: 104902060; choline/ethanolamine kinase: LOC104887585 (104887585), LOC104887587 (104887587), LOC104896272 (104896272), 104905973.
(2) Ethanolamine phosphate => CDP-ethanolamine. CTP + Ethanolamine phosphate <=> Diphosphate + CDP-ethanolamine (R02038, EC 2.7.7.14). Catalysed by ethanolamine-phosphate cytidylyltransferase: LOC104902364 (104902364), LOC104899214 (104899214).
(3) CDP-ethanolamine => Phosphatidylethanolamine. CDP-ethanolamine + 1,2-Diacyl-sn-glycerol <=> CMP + Phosphatidylethanolamine (R02057, EC 2.7.8.1). Catalysed by ethanolaminephosphotransferase: 104886705, 104901639.

Phosphatidylcholine (PC) biosynthesis, choline => PC (module M00090, partly present):
(1) Choline => Choline phosphate. ATP + Choline <=> ADP + Choline phosphate (R01021, EC 2.7.1.32). Catalysed by choline/ethanolamine kinase: LOC104887585, LOC104887587, LOC104896272, 104905973.
(2) Choline phosphate => CDP-choline. CTP + Choline phosphate <=> Diphosphate + CDP-choline (R01890, EC 2.7.7.15). Catalysed by choline-phosphate cytidylyltransferase: LOC104895376 (104895376).
(3) CDP-choline => Phosphatidylcholine. Reaction R01321. No gene is listed for this step.

Phosphatidylethanolamine (PE) biosynthesis, PA => PS => PE (module M00093, partly present):
(1) Phosphatidate => CDP-diacylglycerol. CTP + Phosphatidate <=> Diphosphate + CDP-diacylglycerol (R01799, EC 2.7.7.41). Catalysed by phosphatidate cytidylyltransferase: 104907582, 104904616, 104891749, 104891757.
(2) CDP-diacylglycerol => Phosphatidylserine. Reaction R01800. No gene is listed for this step.
(3) Phosphatidylserine => Phosphatidylethanolamine. Phosphatidylserine <=> Phosphatidylethanolamine + CO2 (R02055, EC 4.1.1.65). Catalysed by phosphatidylserine decarboxylase: 104907693, 104892767.

Further reactions:
  Phosphatidyl-N-methylethanolamine => Phosphatidyl-N-dimethylethanolamine. S-Adenosyl-L-methionine + Phosphatidyl-N-methylethanolamine <=> S-Adenosyl-L-homocysteine + Phosphatidyl-N-dimethylethanolamine (R03424, EC 2.1.1.71). Catalysed by phosphatidyl-N-methylethanolamine N-methyltransferase: 104904873.
  Phosphatidyl-N-dimethylethanolamine => Phosphatidylcholine. S-Adenosyl-L-methionine + Phosphatidyl-N-dimethylethanolamine <=> S-Adenosyl-L-homocysteine + Phosphatidylcholine (R01320, EC 2.1.1.71). Catalysed by phosphatidyl-N-methylethanolamine N-methyltransferase: 104904873.
  Phosphatidylcholine => Phosphatidate. Phosphatidylcholine + H2O <=> Phosphatidate + Choline (R01310, EC 3.1.4.4). Catalysed by phospholipase D1/2: 104905476, 104906514, 104902031, 104904566, 104908837, 104892362, 104890344, 104883871, 104897785, 104894174, 104900365; phospholipase D3/4: LOC104887764 (104887764).
  Phosphatidate => 1,2-Diacyl-sn-glycerol. Phosphatidate + H2O <=> 1,2-Diacyl-sn-glycerol + Orthophosphate (R02239, EC 3.1.3.4). Catalysed by phosphatidate phosphatase LPIN: LOC104905849 (104905849), LOC104898771 (104898771); diacylglycerol diphosphate phosphatase / phosphatidate phosphatase: 104896652, 104896654.
  1,2-Diacyl-sn-glycerol => Phosphatidate. ATP + 1,2-Diacyl-sn-glycerol <=> ADP + Phosphatidate (R02240, EC 2.7.1.107). Catalysed by diacylglycerol kinase (ATP): 104902434, 104903035, 104890552, 104893966.
  Phosphatidylcholine => Choline phosphate + 1,2-Diacyl-sn-glycerol. Phosphatidylcholine + H2O <=> 1,2-Diacyl-sn-glycerol + Choline phosphate (R01312, EC 3.1.4.3). Catalysed by phospholipase C: LOC104905185 (104905185), LOC104908025 (104908025), LOC104890086 (104890086), LOC104899970 (104899970), LOC104905184 (104905184).
  Phosphatidylcholine => 1-Acyl-sn-glycero-3-phosphocholine. Phosphatidylcholine + H2O <=> 1-Acyl-sn-glycero-3-phosphocholine + Fatty acid (R01315, EC 3.1.1.4). Catalysed by secretory phospholipase A2: LOC104902369 (104902369); TAG lipase / steryl ester hydrolase / phospholipase A2 / LPA acyltransferase: 104889439.
  1-Acyl-sn-glycero-3-phosphocholine => Phosphatidylcholine. Acyl-CoA + 1-Acyl-sn-glycero-3-phosphocholine <=> CoA + Phosphatidylcholine (R01318, EC 2.3.1.23). Catalysed by lysophosphatidylcholine acyltransferase / lyso-PAF acetyltransferase: 104905469, 104898634; lysophospholipid acyltransferase: 104906445.
  Phosphatidylcholine => 2-Acyl-sn-glycero-3-phosphocholine. Phosphatidylcholine + H2O <=> 2-Acyl-sn-glycero-3-phosphocholine + Fatty acid (R01316, EC 3.1.1.32). Catalysed by phospholipase A1: LOC104905266 (104905266); phospholipase A1: LOC104890190 (104890190), LOC104901355 (104901355).
  sn-Glycero-3-phosphocholine => sn-Glycerol 3-phosphate + Choline. sn-Glycero-3-phosphocholine + H2O <=> Choline + sn-Glycerol 3-phosphate (R01030, EC 3.1.4.46). Catalysed by glycerophosphoryl diester phosphodiesterase: 104907901, 104907898; glycerophosphodiester phosphodiesterase: 104897502, 104895222.
  sn-Glycerol 3-phosphate <=> Glycerone phosphate. sn-Glycerol 3-phosphate + NAD+ <=> Glycerone phosphate + NADH + H+ (R00842, EC 1.1.1.8). Catalysed by glycerol-3-phosphate dehydrogenase (NAD+): LOC104907425 (104907425), LOC104887164 (104887164), 104889392, LOC104903413 (104903413).
  1-Acyl-sn-glycerol 3-phosphate => Phosphatidate. Phosphatidate + CoA <=> 1-Acyl-sn-glycerol 3-phosphate + Acyl-CoA (R02241, EC 2.3.1.51). Catalysed by 1-acyl-sn-glycerol-3-phosphate acyltransferase: 104888751; lysophosphatidate acyltransferase: 104891679; lysocardiolipin and lysophospholipid acyltransferase: LOC104904397 (104904397); lysophospholipid acyltransferase: 104906445; lysophosphatidic acid acyltransferase / lysophosphatidylinositol acyltransferase: LOC104889972 (104889972), LOC104889272 (104889272); TAG lipase / steryl ester hydrolase / phospholipase A2 / LPA acyltransferase: 104889439.
  sn-Glycerol 3-phosphate <=> Glycerone phosphate. sn-Glycerol 3-phosphate + FAD <=> Glycerone phosphate + FADH2 (R00848, EC 1.1.5.3). Catalysed by glycerol-3-phosphate dehydrogenase: 104884254.
  sn-Glycerol 3-phosphate => 1-Acyl-sn-glycerol 3-phosphate. sn-Glycerol 3-phosphate + Acyl-CoA <=> 1-Acyl-sn-glycerol 3-phosphate + CoA (R00851, EC 2.3.1.15). Catalysed by glycerol-3-phosphate O-acyltransferase: 104893033; glycerol-3-phosphate O-acyltransferase 3/4: 104903833, 104888688; glycerol-3-phosphate acyltransferase: 104902948, 104903399, 104890867, 104892373, 104887286, 104904415, 104894797, 104895182.
  CDP-glycerol => sn-Glycerol 3-phosphate. CDP-glycerol + H2O <=> CMP + sn-Glycerol 3-phosphate (R00855, EC 3.6.1.16). Catalysed by manganese-dependent ADP-ribose/CDP-alcohol diphosphatase: 104884525.
  Acyl-CoA + sn-Glycerol 3-phosphate => 2-Acyl-sn-glycerol 3-phosphate. sn-Glycerol 3-phosphate + Acyl-CoA <=> 2-Acyl-sn-glycerol 3-phosphate + CoA (R06872, EC 2.3.1.198). Catalysed by glycerol-3-phosphate acyltransferase: 104902948, 104903399, 104890867, 104892373, 104887286, 104904415, 104894797, 104895182.
  Phosphatidylserine => 2-Acyl-sn-glycero-3-phosphoserine. Phosphatidylserine + H2O <=> 2-Acyl-sn-glycero-3-phosphoserine + Fatty acid (R04034, EC 3.1.1.32). Catalysed by phospholipase A1: LOC104905266; phospholipase A1: LOC104890190, LOC104901355.
  2-Acyl-sn-glycero-3-phosphocholine => sn-Glycero-3-phosphocholine. 2-Acyl-sn-glycero-3-phosphocholine + H2O <=> sn-Glycero-3-phosphocholine + Fatty acid (R02747, EC 3.1.1.5). Catalysed by lysophospholipase II: LOC104902093 (104902093), LOC104904604 (104904604), LOC104887673 (104887673).
  Phosphatidylethanolamine => Phosphatidate. Phosphatidylethanolamine + H2O <=> Ethanolamine + Phosphatidate (R02051, EC 3.1.4.4). Catalysed by phospholipase D1/2: 104905476, 104906514, 104902031, 104904566, 104908837, 104892362, 104890344, 104883871, 104897785, 104894174, 104900365; phospholipase D3/4: LOC104887764.
  Phosphatidylethanolamine => Ethanolamine phosphate + 1,2-Diacyl-sn-glycerol. Phosphatidylethanolamine + H2O <=> 1,2-Diacyl-sn-glycerol + Ethanolamine phosphate (R02052, EC 3.1.4.3). Catalysed by phospholipase C: LOC104905185, LOC104908025, LOC104890086, LOC104899970, LOC104905184.
  Ethanolamine phosphate => N-Methylethanolamine phosphate. S-Adenosyl-L-methionine + Ethanolamine phosphate <=> S-Adenosyl-L-homocysteine + N-Methylethanolamine phosphate (R02037, EC 2.1.1.103). Catalysed by phosphoethanolamine N-methyltransferase: 104893012, 104900778, 104893682.
  N-Methylethanolamine phosphate => Phosphodimethylethanolamine. S-Adenosyl-L-methionine + N-Methylethanolamine phosphate <=> S-Adenosyl-L-homocysteine + Phosphodimethylethanolamine (R06868, EC 2.1.1.103). Catalysed by phosphoethanolamine N-methyltransferase: 104893012, 104900778, 104893682.
  Phosphodimethylethanolamine => Choline phosphate. S-Adenosyl-L-methionine + Phosphodimethylethanolamine <=> S-Adenosyl-L-homocysteine + Choline phosphate (R06869, EC 2.1.1.103). Catalysed by phosphoethanolamine N-methyltransferase: 104893012, 104900778, 104893682.
  Phosphatidylethanolamine => 1-Acyl-sn-glycero-3-phosphoethanolamine. Phosphatidylethanolamine + H2O <=> 1-Acyl-sn-glycero-3-phosphoethanolamine + Fatty acid (R02053, EC 3.1.1.4). Catalysed by secretory phospholipase A2: LOC104902369; TAG lipase / steryl ester hydrolase / phospholipase A2 / LPA acyltransferase: 104889439.
  sn-Glycero-3-phosphoethanolamine => Ethanolamine + sn-Glycerol 3-phosphate. sn-Glycero-3-phosphoethanolamine + H2O <=> Ethanolamine + sn-Glycerol 3-phosphate (R01470, EC 3.1.4.46). Catalysed by glycerophosphoryl diester phosphodiesterase: 104907901, 104907898; glycerophosphodiester phosphodiesterase: 104897502, 104895222.
  1-Acyl-sn-glycero-3-phosphoethanolamine => Phosphatidylethanolamine. Phosphatidylethanolamine + CoA <=> 1-Acyl-sn-glycero-3-phosphoethanolamine + Acyl-CoA (R04480, EC 2.3.1.23). Catalysed by lysophospholipid acyltransferase: 104906445.
  Phosphatidylethanolamine => 2-Acyl-sn-glycero-3-phosphoethanolamine. Phosphatidylethanolamine + H2O <=> 2-Acyl-sn-glycero-3-phosphoethanolamine + Fatty acid (R02054, EC 3.1.1.32). Catalysed by phospholipase A1: LOC104905266; phospholipase A1: LOC104890190, LOC104901355.
  2-Acyl-sn-glycero-3-phosphoethanolamine => sn-Glycero-3-phosphoethanolamine. 2-Acyl-sn-glycero-3-phosphoethanolamine + H2O <=> Fatty acid + sn-Glycero-3-phosphoethanolamine (R03417, EC 3.1.1.5). Catalysed by lysophospholipase II: LOC104902093, LOC104904604, LOC104887673.
  Phosphatidylethanolamine => Phosphatidylserine. Phosphatidylethanolamine + L-Serine <=> Phosphatidylserine + Ethanolamine (R07376, EC 2.7.8.29). Catalysed by phosphatidylserine synthase 2: 104895498.
  CDP-diacylglycerol => Phosphatidylglycerophosphate. CDP-diacylglycerol + sn-Glycerol 3-phosphate <=> CMP + Phosphatidylglycerophosphate (R01801, EC 2.7.8.5). Catalysed by CDP-diacylglycerol---glycerol-3-phosphate 3-phosphatidyltransferase: 104906095.
  Phosphatidylglycerophosphate => Phosphatidylglycerol. Phosphatidylglycerophosphate + H2O <=> Phosphatidylglycerol + Orthophosphate (R02029, EC 3.1.3.27). Catalysed by phosphatidylglycerophosphatase: 104884389.
  Phosphatidylglycerol => 1,2-Diacyl-sn-glycerol + 1,2-Diacyl-sn-glycerol. Phosphatidylglycerol + H2O <=> 1,2-Diacyl-sn-glycerol + sn-Glycerol 3-phosphate (R02027, EC 3.1.4.3). Catalysed by phospholipase C: LOC104905185, LOC104908025, LOC104890086, LOC104899970, LOC104905184.
  CDP-diacylglycerol + Phosphatidylglycerol => Cardiolipin. Phosphatidylglycerol + CDP-diacylglycerol <=> Cardiolipin + CMP (R02030, EC 2.7.8.41). Catalysed by cardiolipin synthase (CMP-forming): 104882838.
  Monolysocardiolipin => Cardiolipin. Acyl-CoA + Monolysocardiolipin <=> CoA + Cardiolipin (R09037, EC 2.3.1.-). Catalysed by monolysocardiolipin acyltransferase: 104890313, 104896108; lysocardiolipin and lysophospholipid acyltransferase: LOC104904397.
  CDP-diacylglycerol => 1-Phosphatidyl-D-myo-inositol. CDP-diacylglycerol + myo-Inositol <=> CMP + 1-Phosphatidyl-D-myo-inositol (R01802, EC 2.7.8.11). Catalysed by CDP-diacylglycerol--inositol 3-phosphatidyltransferase: 104903918, 104908650.
  1-Acylglycerophosphoinositol => 1-Phosphatidyl-D-myo-inositol. Acyl-CoA + 1-Acylglycerophosphoinositol <=> CoA + 1-Phosphatidyl-D-myo-inositol (R09034, EC 2.3.1.-). Catalysed by lysocardiolipin and lysophospholipid acyltransferase: LOC104904397; lysophospholipid acyltransferase: 104906445; lysophosphatidic acid acyltransferase / lysophosphatidylinositol acyltransferase: LOC104889972, LOC104889272.
  1-Acyl-sn-glycero-3-phosphoserine => Phosphatidylserine. Acyl-CoA + 1-Acyl-sn-glycero-3-phosphoserine <=> CoA + Phosphatidylserine (R09035, EC 2.3.1.-). Catalysed by lysophospholipid acyltransferase: 104906445.
  1-Acyl-sn-glycero-3-phosphoglycerol => Phosphatidylglycerol. Acyl-CoA + 1-Acyl-sn-glycero-3-phosphoglycerol <=> CoA + Phosphatidylglycerol (R09036, EC 2.3.1.-). Catalysed by lysophosphatidylcholine acyltransferase / lyso-PAF acetyltransferase: 104905469, 104898634; lysocardiolipin and lysophospholipid acyltransferase: LOC104904397; lysophospholipid acyltransferase: 104906445.
  L-Serine => Ethanolamine. L-Serine <=> Ethanolamine + CO2 (R12757, EC 4.1.1.-). Catalysed by serine decarboxylase: 104895630, 104891778, 104891947.

Modules complete in this genome:
  Phosphatidylethanolamine (PE) biosynthesis, ethanolamine => PE (M00092)
